Organism: Cucumis sativus L.
Source: MapMan bin assignment (PLAZA 5.0)

Genes assigned to this bin (2):
- CsaV3_2G015000
- CsaV3_3G001210

MapMan bin: Phytohormone action > signalling peptides > NCRP (non-cysteine-rich-peptide) category > CIF-peptide activity > CIF-precursor polypeptide
Identifier: 11.10.1.4.2
Parent bin: Phytohormone action > signalling peptides > NCRP (non-cysteine-rich-peptide) category > CIF-peptide activity
